Minicystis-rosea (paromita98/RECONSTRUCTION-OF-GENOME-SCALE-METABOLIC-MODEL): 3,5-dichlorocatechol degradation
Organism: Minicystis rosea
3 reactions and 7 genes.

1. 3-oxoadipate:NAD+ oxidoreductase, EC 1.3.1.32
   H+ + NADH + Maleylacetate -> NAD + 3-Oxoadipate  (cytosol)
   Genes: NZ_CP016211_1_13020387_13018873 or NZ_CP016211_1_14442494_14441388 or NZ_CP016211_1_15299171_15297720 or NZ_CP016211_1_15517313_15515907 or NZ_CP016211_1_2927564_2926212 or NZ_CP016211_1_3965254_3966495 or NZ_CP016211_1_6728941_6727532
   KEGG R02988; MetaNetX MNXR107871

2. 3-oxoadipate:NADP+ oxidoreductase, EC 1.3.1.32
   H+ + NADPH + Maleylacetate -> NADP + 3-Oxoadipate  (cytosol)
   Genes: NZ_CP016211_1_13020387_13018873 or NZ_CP016211_1_14442494_14441388 or NZ_CP016211_1_15299171_15297720 or NZ_CP016211_1_15517313_15515907 or NZ_CP016211_1_2927564_2926212 or NZ_CP016211_1_3965254_3966495 or NZ_CP016211_1_6728941_6727532
   KEGG R02989; MetaNetX MNXR107872

3. maleylacetate reductase, EC 1.3.1.32
   H+ + NADH + 5-Methylmaleylacetate -> NAD + 2-Methyl-3-oxoadipate  (cytosol)
   Genes: NZ_CP016211_1_13020387_13018873 or NZ_CP016211_1_14442494_14441388 or NZ_CP016211_1_15299171_15297720 or NZ_CP016211_1_15517313_15515907 or NZ_CP016211_1_2927564_2926212 or NZ_CP016211_1_3965254_3966495 or NZ_CP016211_1_6728941_6727532